Complex: Predicted complex FAM124A-NBEA-RBM48-YJEFN3
Organism: Homo sapiens
Complex Portal accession: CPX-19368

Components:
- YJEFN3 (YjeF N-terminal domain-containing protein 3, UniProt A6XGL0)
- RBM48 (RNA-binding protein 48, UniProt Q5RL73)
- FAM124A (Protein FAM124A, UniProt Q86V42)
- NBEA (Neurobeachin, UniProt Q8NFP9)

hu.MAP: huMAP3_13495.1
Evidence: machine learning method evidence used in automatic assertion (ECO:0008004)